# mRNA surveillance pathway - Acinonyx jubatus (cheetah)
KEGG pathway aju03015
Organism: Acinonyx jubatus (cheetah) (Eukaryotes > Animals > Mammals > Carnivora)
Derived from the reference map by orthology, which does not show that the pathway is active here.
Class: Genetic Information Processing > Translation

## Interactions and regulation (reference wiring, genes placed by orthology)
Key: -> activation, -| inhibition, => induced expression, =| repressed expression, --- binding, -+- dissociation, ..> indirect effect, -/- lost interaction, ... state change.
NCBP1 --- UPF1
NUDT21 --- CPSF6/CPSF7
CLP1 --- PCF11
the complex of FIP1L1 + CPSF3 + CPSF2 + CPSF1 + CPSF4L/CPSF4 --- the complex of WDR33 + WDR82 + PPP1CC/PPP1CB/PPP1CA + SSU72/106985281 [SSU72]
NXF1 group (NXF1, NXF3, 106974091 [NXF], 106976278 [NXF], 106988798 [NXF]) --- NXT2/NXT1
SYMPK --- the complex of CSTF1 + CSTF3
ETF1 --- the complex of UPF1 + UPF2 + UPF3B/UPF3A
the complex of UPF1 + UPF2 + UPF3B/UPF3A --- GSPT1/GSPT2
GSPT1/GSPT2 --- PABPC5 group (PABPC5, PABPC1L, PABPC4L, PABPC1, PABPC4, 106988500 [PABPC], 113597311 [PABPC])
SMG1 --- PPP2CB group (PPP2CB, PPP2CA, PPP2R1A, PPP2R1B, PPP2R2A, PPP2R2C, PPP2R2B, PPP2R2D, PPP2R3B, PPP2R3C, PPP2R3A, PPP2R5A, PPP2R5B, PPP2R5E, PPP2R5D, PPP2R5C); SMG7
SMG1 -> UPF1 (phosphorylation, binding/association)
SMG7 --- SMG5; UPF1
SMG5 --- UPF1
PPP2CB group --- SMG5; SMG6
SMG6 --- UPF1
HBS1L --- PELO

## Genes
RNMT (106979645): mRNA cap guanine-N7 methyltransferase isoform X1 [K00565; EC 2.1.1.56]
ETF1 (106967954): peptide chain release factor subunit 1 [K03265]
GSPT1 (106970574): eukaryotic peptide chain release factor GTP-binding subunit ERF3A isoform X1 [K03267]
GSPT2 (106978561): eukaryotic peptide chain release factor GTP-binding subunit ERF3B [K03267]
PPP2R1A (106973000): serine/threonine-protein phosphatase 2A regulatory subunit A [K03456]
PPP2R1B (106984444): serine/threonine-protein phosphatase 2A regulatory subunit A [K03456]
PPP2R2A (106966536): serine/threonine-protein phosphatase 2A regulatory subunit B [K04354]
PPP2R2C (106982733): serine/threonine-protein phosphatase 2A regulatory subunit B [K04354]
PPP2R2B (106984955): serine/threonine-protein phosphatase 2A regulatory subunit B [K04354]
PPP2R2D (106985785): serine/threonine-protein phosphatase 2A regulatory subunit B [K04354]
PPP2CB (106966583): serine/threonine-protein phosphatase 2A catalytic subunit beta isoform isoform X1 [K04382; EC 3.1.3.16]
PPP2CA (106984892): serine/threonine-protein phosphatase 2A catalytic subunit alpha isoform isoform X1 [K04382; EC 3.1.3.16]
SYMPK (106973585): symplekin isoform X1 [K06100]
PPP1CC (106967586): serine/threonine-protein phosphatase PP1-gamma catalytic subunit [K06269; EC 3.1.3.16]
PPP1CB (106967920): serine/threonine-protein phosphatase PP1-beta catalytic subunit [K06269; EC 3.1.3.16]
PPP1CA (106971182): serine/threonine-protein phosphatase PP1-alpha catalytic subunit [K06269; EC 3.1.3.16]
PELO (106976295): protein pelota [K06965]
SMG1 (106970547): serine/threonine-protein kinase SMG1 isoform X4 [K08873; EC 2.7.11.1]
SMG6 (106983200): protein SMG6 [K11124; EC 3.1.-.-]
SMG5 (106981505): protein SMG5 [K11125]
PPP2R3B (106982041): serine/threonine-protein phosphatase 2A regulatory subunit B'' subunit beta isoform X1 [K11583]
PPP2R3C (106987100): serine/threonine-protein phosphatase 2A regulatory subunit B'' subunit gamma isoform X1 [K11583]
PPP2R3A (106987475): serine/threonine-protein phosphatase 2A regulatory subunit B'' subunit alpha isoform X4 [K11583]
PPP2R5A (106966766): serine/threonine-protein phosphatase 2A 56 kDa regulatory subunit alpha isoform isoform X1 [K11584]
PPP2R5B (106971234): serine/threonine-protein phosphatase 2A 56 kDa regulatory subunit beta isoform isoform X2 [K11584]
PPP2R5E (106971318): serine/threonine-protein phosphatase 2A 56 kDa regulatory subunit epsilon isoform isoform X1 [K11584]
PPP2R5D (106974042): serine/threonine-protein phosphatase 2A 56 kDa regulatory subunit delta isoform isoform X1 [K11584]
PPP2R5C (106975965): serine/threonine-protein phosphatase 2A 56 kDa regulatory subunit gamma isoform isoform X4 [K11584]
106973992: LOW QUALITY PROTEIN: spliceosome RNA helicase DDX39B-like [K12812; EC 5.6.2.7]
DDX39B (106975939): spliceosome RNA helicase DDX39B [K12812; EC 5.6.2.7]
ACIN1 (106988222): apoptotic chromatin condensation inducer in the nucleus isoform X1 [K12875]
RBM8A (106986060): RNA-binding protein 8A isoform X1 [K12876]
MAGOHB (106965637): protein mago nashi homolog 2 isoform X1 [K12877]
MAGOH (106975084): protein mago nashi homolog [K12877]
ALYREF (106986304): THO complex subunit 4 [K12881]
NCBP1 (106981269): nuclear cap-binding protein subunit 1 isoform X1 [K12882]
EIF4A3 (106981878): eukaryotic initiation factor 4A-III [K13025; EC 5.6.2.7]
FUS (106979119): RNA-binding protein FUS isoform X1 [K13098]
PNN (106965496): pinin [K13114]
PABPC5 (106968297): polyadenylate-binding protein 5 [K13126]
PABPC1L (106968959): polyadenylate-binding protein 1-like [K13126]
PABPC4L (106973391): polyadenylate-binding protein 4-like [K13126]
PABPC1 (106980025): polyadenylate-binding protein 1 isoform X1 [K13126]
106988500: polyadenylate-binding protein 1-like 2 [K13126]
PABPC4 (106988990): polyadenylate-binding protein 4 isoform X1 [K13126]
113597311: polyadenylate-binding protein 1-like 2 [K13126]
SRRM1 (106977633): serine/arginine repetitive matrix protein 1 isoform X1 [K13171]
RNGTT (106972542): mRNA-capping enzyme [K13917; EC 2.7.7.50, 3.6.1.74]
106974091: nuclear RNA export factor [K14284]
106976278: nuclear RNA export factor [K14284]
NXF1 (106981719): nuclear RNA export factor [K14284]
106988798: nuclear RNA export factor [K14284]
NXF3 (128311416): nuclear RNA export factor [K14284]
NXT2 (106973155): NTF2-related export protein 1/2 [K14285]
NXT1 (106988195): NTF2-related export protein 1/2 [K14285]
PYM1 (106986918): partner of Y14 and mago [K14294]
CASC3 (106980535): protein CASC3 [K14323]
SAP18 (106979803): histone deacetylase complex subunit SAP18 [K14324]
RNPS1 (106978766): RNA-binding protein with serine-rich domain 1 [K14325]
UPF1 (106969136): regulator of nonsense transcripts 1 isoform X1 [K14326; EC 5.6.2.5, 5.6.2.3]
UPF2 (106971037): regulator of nonsense transcripts 2 [K14327]
UPF3B (106985700): regulator of nonsense transcripts 3 [K14328]
UPF3A (106986718): regulator of nonsense transcripts 3 [K14328]
PAPOLA (106972179): poly(A) polymerase alpha isoform X7 [K14376; EC 2.7.7.19]
PAPOLG (106973463): poly(A) polymerase gamma isoform X1 [K14376; EC 2.7.7.19]
PAPOLB (106978420): poly(A) polymerase beta [K14376; EC 2.7.7.19]
PABPN1L (106973499): polyadenylate-binding protein 2 [K14396]
NUDT21 (106973298): cleavage and polyadenylation specificity factor subunit 5 [K14397]
CPSF6 (106966356): cleavage and polyadenylation specificity factor subunit 6 isoform X1 [K14398]
CPSF7 (106977854): cleavage and polyadenylation specificity factor subunit 7 isoform X1 [K14398]
CLP1 (106979564): polyribonucleotide 5'-hydroxyl-kinase Clp1 [K14399; EC 2.7.1.78]
PCF11 (106977034): pre-mRNA cleavage complex 2 protein Pcf11 isoform X3 [K14400]
CPSF1 (106979140): cleavage and polyadenylation specificity factor subunit 1 [K14401]
CPSF2 (106987916): cleavage and polyadenylation specificity factor subunit 2 [K14402]
CPSF3 (106982958): cleavage and polyadenylation specificity factor subunit 3 [K14403; EC 3.1.27.-]
CPSF4L (106978611): putative cleavage and polyadenylation specificity factor subunit 4-like protein isoform X1 [K14404]
CPSF4 (106981209): cleavage and polyadenylation specificity factor subunit 4 isoform X1 [K14404]
FIP1L1 (106983996): pre-mRNA 3'-end-processing factor FIP1 [K14405]
CSTF1 (106970331): cleavage stimulation factor subunit 1 [K14406]
CSTF3 (106982993): cleavage stimulation factor subunit 3 [K14408]
SMG7 (106975921): protein SMG7 [K14409]
HBS1L (106983680): elongation factor 1 alpha-like protein [K14416]
WDR82 (106987007): COMPASS component SWD2 [K14962]
WDR33 (106966371): polyadenylation factor subunit 2 [K15542]
106985281: RNA polymerase II subunit A C-terminal domain phosphatase SSU72-like [K15544; EC 3.1.3.16]
SSU72 (106988763): RNA polymerase II subunit A C-terminal domain phosphatase SSU72 [K15544; EC 3.1.3.16]
106986777: ATP-dependent RNA helicase DDX19A isoform X1 [K18655; EC 5.6.2.7]
DDX19B (106986778): ATP-dependent RNA helicase DDX19B isoform X2 [K18655; EC 5.6.2.7]
GLE1 (106966271): nucleoporin GLE1 [K18723]
TARDBP (106984914): TAR DNA-binding protein 43 [K23600]
